MapMan bin: Coenzyme metabolism > tetrahydrofolate metabolism > tetrahydrofolate (THF) interconversions > bifunctional 5,10-methylene-THF dehydrogenase and 5,10-methenyl-THF cyclohydrolase
Species: Utricularia gibba
Database: MapMan bin assignment (PLAZA 5.0)
Identifier: 7.5.7.2
Parent bin: Coenzyme metabolism > tetrahydrofolate metabolism > tetrahydrofolate (THF) interconversions

Genes assigned to this bin (4):
unitig_0.g1005, unitig_0.g1276, unitig_0.g1277, unitig_22.g6623
